16bestgem Ascophyllum nodosum MALE: adenosine nucleotides degradation II
Organism: Ascophyllum nodosum
4 reactions and 25 genes.

reaction | equation | compartment | EC | gene rule | PMID
AMP-DEPHOSPHORYLATION-RXN: Adenosine 5'-monophosphate phosphohydrolase | AMP + H2O -> adenosine + phosphate | cytosol | - | (A_nodosum_M_contig213_22_1 and A_nodosum_M_contig9351_1_1) or (A_nodosum_M_contig954_26_5) or (A_nodosum_M_contig461_16_1) or (A_nodosum_M_contig6553_2_2) or (A_nodosum_M_contig345_3_2) or (A_nodosum_M_contig236_14_7) or (A_nodosum_M_contig344_9_1) or (A_nodosum_M_contig241_5_1) or (A_nodosum_M_contig784_62_2 and A_nodosum_M_contig664_30_3 and A_nodosum_M_contig784_63_1) or (A_nodosum_M_contig474_46_1) | -
ADENODEAMIN-RXN: Adenosine aminohydrolase | adenosine + H2O + H+ -> inosine + ammonium | cytosol | - | (A_nodosum_M_contig894_19_4) or (A_nodosum_M_contig154_16_2) or (A_nodosum_M_contig63_71_1) or (A_nodosum_M_contig154_16_2 and A_nodosum_M_contig574_5_2) or (A_nodosum_M_contig574_5_2) or (A_nodosum_M_contig2438_8_4) or (A_nodosum_M_contig1900_7_2) or (A_nodosum_M_contig1815_2_2) | -
RXN-7682: Xanthine:NAD+ oxidoreductase | hypoxanthine + NAD+ + H2O -> xanthine + NADH + H+ | cytosol | - | (A_nodosum_M_contig11_66_1) or (A_nodosum_M_contig11_62_1 and A_nodosum_M_contig11_59_2) or (A_nodosum_M_contig11_65_1) or (A_nodosum_M_contig11_62_1 and A_nodosum_M_contig11_65_1 and A_nodosum_M_contig11_59_2) or (A_nodosum_M_contig42_100_1) | -
RXN0-901: xanthine:NAD+ oxidoreductase | xanthine + NAD+ + H2O <-> urate + NADH + H+ | cytosol | - | (A_nodosum_M_contig11_62_1 and A_nodosum_M_contig11_65_1 and A_nodosum_M_contig11_59_2) or (A_nodosum_M_contig11_62_1 and A_nodosum_M_contig11_59_2) or (A_nodosum_M_contig11_66_1) or (A_nodosum_M_contig42_100_1) or (A_nodosum_M_contig11_65_1) | -

Genes: A_nodosum_M_contig894_19_4, A_nodosum_M_contig154_16_2, A_nodosum_M_contig63_71_1, A_nodosum_M_contig574_5_2, A_nodosum_M_contig2438_8_4, A_nodosum_M_contig1900_7_2, A_nodosum_M_contig1815_2_2, A_nodosum_M_contig213_22_1, A_nodosum_M_contig9351_1_1, A_nodosum_M_contig954_26_5, A_nodosum_M_contig461_16_1, A_nodosum_M_contig6553_2_2, A_nodosum_M_contig345_3_2, A_nodosum_M_contig236_14_7, A_nodosum_M_contig344_9_1, A_nodosum_M_contig241_5_1, A_nodosum_M_contig784_62_2, A_nodosum_M_contig664_30_3, A_nodosum_M_contig784_63_1, A_nodosum_M_contig474_46_1, A_nodosum_M_contig11_66_1, A_nodosum_M_contig11_62_1, A_nodosum_M_contig11_59_2, A_nodosum_M_contig11_65_1, A_nodosum_M_contig42_100_1